Cysteine Metabolism in Intestinibacillus massiliensis type strain Marseille P3216
Subsystem of EMBL GEMs Intestinibacillus massiliensis type strain Marseille P3216, a genome-scale metabolic model of Intestinibacillus massiliensis type strain Marseille P3216. It holds 5 reactions and 5 genes.
The model file names no subsystems; reactions are grouped by the subsystem or pathway that their identifiers have in BiGG, VMH, KEGG or MetaCyc, so a group may be only a fragment of its pathway.

- Cys-Gly + H2O -> L-Cysteine + Glycine in the cytosol. Alanyl aminopeptidase (cys-gly) (EC 3.4.13.18), encoded by WP_087064265.1 or WP_087064790.1.
- L-Cysteine -> L-Alanine + Sulfur in the cytosol. Cysteine desulfurase, encoded by WP_087064790.1.
- ATP + GTP + H2O + Sulfate -> Adenosine 5'-phosphosulfate + GDP + Phosphate + Diphosphate in the cytosol. Sulfate adenyltransferase (EC 2.7.7.4), encoded by WP_087066602.1.
- Acetyl-CoA + L-Serine <-> O-Acetyl-L-serine + CoA in the cytosol. Serine O-acetyltransferase (EC 2.3.1.30), encoded by WP_087064834.1.
- O-Acetyl-L-serine + Hydrogen sulfide -> Acetate + L-Cysteine + H+ in the cytosol. Cysteine synthase (EC 2.5.1.65), encoded by WP_087065971.1.